LPS core biosynthesis in Pseudidiomarina indica

Class: Bacterial outer membrane biogenesis. Proteins placed by automatic annotation (unreviewed entries).

Member: 3-deoxy-D-manno-octulosonic acid kinase (EC 2.7.1.166); lipid IVA 3-deoxy-D-manno-octulosonic acid transferase (EC 2.4.99.12). Genes: kdkA (SAMN02927930_00641, A0A1G6B3V6)
  an alpha-Kdo-(2->6)-lipid IVA + ATP = a 4-O-phospho-alpha-Kdo-(2->6)-lipid IVA + ADP + H(+) [RHEA:74271]
  lipid IVA (E. coli) + CMP-3-deoxy-beta-D-manno-octulosonate = alpha-Kdo-(2->6)-lipid IVA (E. coli) + CMP + H(+) [RHEA:28066]
